Organism: Methylomusa anaerophila. Proteins placed by automatic annotation (unreviewed entries).

Member: tRNA (guanine(46)-N(7))-methyltransferase (EC 2.1.1.33). Genes: trmB (MAMMFC1_01357, A0A348AHZ8)
  guanosine(46) in tRNA + S-adenosyl-L-methionine = N(7)-methylguanosine(46) in tRNA + S-adenosyl-L-homocysteine [RHEA:42708]

Pathway: N(7)-methylguanine-tRNA biosynthesis (trna modification) in Methylomusa anaerophila.
